A KEGG organism pathway
Organism: Grus americana (Whooping crane) (Eukaryotes > Animals > Birds > other Neoaves)
Projected from a reference pathway through KEGG orthologs, so not all of it need apply to this organism.
Only part of this genome's gene assignments is listed here.

Interactions and regulation (reference wiring, genes placed by orthology):
CD86 activates CD28 by binding.
TNFSF13B activates TNFRSF13B, TNFRSF17 and TNFRSF13C by binding.

Genes:
CCR10 (129195557): C-C chemokine receptor type 10 [K04185]
129200405: C-X-C chemokine receptor type 4 [K04189]
CXCR4 (129208312): C-X-C chemokine receptor type 4 [K04189]
MAP3K14 (129195521): mitogen-activated protein kinase kinase kinase 14 [K04466; EC 2.7.11.25]
TNFRSF13B (129213263): tumor necrosis factor receptor superfamily member 13B [K05150]
TNFRSF13C (129196616): tumor necrosis factor receptor superfamily member 13C [K05151]
TNFRSF17 (129213138): tumor necrosis factor receptor superfamily member 17 [K05153]
IL6 (129203214): interleukin 6 [K05405]
CD86 (129201964): CD86 antigen [K05413]
IL10 (129196520): interleukin 10 [K05443]
TNFSF13B (129198283): tumor necrosis factor ligand superfamily member 13B [K05476]
CD28 (129208270): CD28 antigen [K06470]
ITGA4 (129207971): integrin alpha 4 [K06483]
ICOS (129208038): inducible T-cell co-stimulator [K06713]
AICDA (129215824): activation-induced cytidine deaminase [K10989; EC 3.5.4.38]
TGFB1 (129198656): transforming growth factor beta-1 [K13375]

Name of this pathway: Intestinal immune network for IgA production - Grus americana (Whooping crane)
KEGG pathway game04672
Class: Organismal Systems > Immune system
